Organism: Saccharum spontaneum
Source: MapMan bin assignment (PLAZA 5.0)

Genes assigned to this bin (6):
Sspon.04G0010890-1A, Sspon.05G0011950-3D, Sspon.04G0010890-2B, Sspon.05G0011950-1A, Sspon.05G0011950-2C, Sspon.04G0010890-3D

MapMan bin: External stimuli response > light > UV-A/blue light > cryptochrome-mediated photoperception > cryptochrome-signalling inhibitor (BIC)
Identifier: 26.1.2.1.3
Parent bin: External stimuli response > light > UV-A/blue light > cryptochrome-mediated photoperception
